L-serine biosynthesis in Propithecus coquereli

Class: Amino-acid biosynthesis. Proteins placed by automatic annotation (unreviewed entries).

Sub-pathway: L-serine from 3-phospho-D-glycerate
Step 1 of 3: phosphoglycerate dehydrogenase (EC 1.1.1.95); 2-oxoglutarate reductase (EC 1.1.1.399); (S)-malate dehydrogenase (NAD(+), oxaloacetate-forming) (EC 1.1.1.37). Genes: ENSPCOG00000015198.1 (A0A2K6F1L5)
  (2R)-3-phosphoglycerate + NAD(+) = 3-phosphooxypyruvate + NADH + H(+) [RHEA:12641]
  (R)-2-hydroxyglutarate + NAD(+) = 2-oxoglutarate + NADH + H(+) [RHEA:49612]
  (S)-malate + NAD(+) = oxaloacetate + NADH + H(+) [RHEA:21432]
Step 2 of 3: phosphoserine transaminase (EC 2.6.1.52). Genes: ENSPCOG00000016182.1 (A0A2K6F6H7)
  O-phospho-L-serine + 2-oxoglutarate = 3-phosphooxypyruvate + L-glutamate [RHEA:14329]
Step 3 of 3: phosphoserine phosphatase (EC 3.1.3.3). Genes: ENSPCOG00000005177.1 (A0A2K6EIU3)
  O-phospho-D-serine + H2O = D-serine + phosphate [RHEA:24873]
  O-phospho-L-serine + H2O = L-serine + phosphate [RHEA:21208]
